# RNA processing > RNA 3'-end processing > mRNA polyadenylation > Cleavage Factor I (CF-Im) complex

Organism: Sorghum bicolor
Source: MapMan bin assignment (PLAZA 5.0)

RNA processing > RNA 3'-end processing > mRNA polyadenylation > Cleavage Factor I (CF-Im) complex > component CPFS5/CFIm25 (2):
LOC8070039, LOC8076486

RNA processing > RNA 3'-end processing > mRNA polyadenylation > Cleavage Factor I (CF-Im) complex > component CPFS6/CFIm68 (2):
LOC8067028, LOC8055363

Identifier: 16.3.1.4
Parent bin: RNA processing > RNA 3'-end processing > mRNA polyadenylation
Child terms with annotated genes: RNA processing > RNA 3'-end processing > mRNA polyadenylation > Cleavage Factor I (CF-Im) complex > component CPFS5/CFIm25 (2); RNA processing > RNA 3'-end processing > mRNA polyadenylation > Cleavage Factor I (CF-Im) complex > component CPFS6/CFIm68 (2)
